Pathway: Benzoate degradation - Serratia grimesii
KEGG pathway sgri00362
Organism: Serratia grimesii (Prokaryotes > Bacteria > Enterobacteria > Serratia)
The steps and any description are KEGG's general ones. This genome's genes are matched to them by orthology.
Only part of this genome's gene assignments is listed here.
Class: Metabolism > Xenobiotics biodegradation and metabolism

## Catechol ortho-cleavage, catechol => 3-oxoadipate (module M00568, complete in this genome)
(1) Catechol => cis,cis-Muconate. Catechol + Oxygen <=> cis,cis-Muconate (R00817, EC 1.13.11.1). Catalysed by catechol 1,2-dioxygenase: catA (SGBXF1_03048).
(2) cis,cis-Muconate <=> (S)-5-Oxo-2,5-dihydrofuran-2-acetate (R06989, EC 5.5.1.1). Catalysed by muconate cycloisomerase: catB (SGBXF1_03046).
(3) (S)-5-Oxo-2,5-dihydrofuran-2-acetate <=> 2-Oxo-2,3-dihydrofuran-5-acetate (R06990, EC 5.3.3.4). Catalysed by muconolactone D-isomerase: catC (SGBXF1_03047).
(4) 2-Oxo-2,3-dihydrofuran-5-acetate => 3-Oxoadipate. 2-Oxo-2,3-dihydrofuran-5-acetate + H2O <=> 3-Oxoadipate (R02991, EC 3.1.1.24). Catalysed by 3-oxoadipate enol-lactonase: catD (SGBXF1_03045).

## Further reactions
  Cyclohexane-1-carboxylate => trans-4-Hydroxycyclohexanecarboxylate. Cyclohexane-1-carboxylate + 2 Reduced ferredoxin + Oxygen + 2 H+ <=> trans-4-Hydroxycyclohexanecarboxylate + 2 Oxidized ferredoxin + H2O (R13327, EC 1.14.15.40). Catalysed by 3-phenylpropionate/trans-cinnamate dioxygenase ferredoxin reductase component: thcD (SGBXF1_04061); ferredoxin, 2Fe-2S: fdx (SGBXF1_03690).
  Acetaldehyde <=> Acetyl-CoA. Acetaldehyde + CoA + NAD+ <=> Acetyl-CoA + NADH + H+ (R00228, EC 1.2.1.10). Catalysed by acetaldehyde dehydrogenase: bphJ (SGBXF1_03034).
  3-Oxoadipate => 3-Oxoadipyl-CoA. Succinyl-CoA + 3-Oxoadipate <=> Succinate + 3-Oxoadipyl-CoA (R02990, EC 2.8.3.6). Catalysed by 3-oxoadipate CoA-transferase, alpha subunit: pcaI (SGBXF1_03042); 3-oxoadipate CoA-transferase, beta subunit: pcaJ (SGBXF1_03043).
  3-Oxoadipyl-CoA => Succinyl-CoA + Acetyl-CoA. Succinyl-CoA + Acetyl-CoA <=> CoA + 3-Oxoadipyl-CoA (R00829, EC 2.3.1.16, 2.3.1.174). Catalysed by acetyl-CoA acyltransferase: fadA (SGBXF1_00278), fadI (SGBXF1_03442); 3-oxoadipyl-CoA thiolase: pcaF (SGBXF1_03044).
  3,4-Dihydroxybenzoate => 3-Carboxy-cis,cis-muconate. 3,4-Dihydroxybenzoate + Oxygen <=> 3-Carboxy-cis,cis-muconate (R01631, EC 1.13.11.3). Catalysed by protocatechuate 3,4-dioxygenase, alpha subunit: pcaG (SGBXF1_02520); protocatechuate 3,4-dioxygenase, beta subunit: pcaH (SGBXF1_02519).
  3-Carboxy-cis,cis-muconate => 2-Carboxy-2,5-dihydro-5-oxofuran-2-acetate. 2-Carboxy-2,5-dihydro-5-oxofuran-2-acetate <=> 3-Carboxy-cis,cis-muconate (R03307, EC 5.5.1.2). Catalysed by 3-carboxy-cis,cis-muconate cycloisomerase: pcaB (SGBXF1_02523).
  2-Carboxy-2,5-dihydro-5-oxofuran-2-acetate <=> 2-Oxo-2,3-dihydrofuran-5-acetate. 2-Carboxy-2,5-dihydro-5-oxofuran-2-acetate <=> 2-Oxo-2,3-dihydrofuran-5-acetate + CO2 (R03470, EC 4.1.1.44). Catalysed by 4-carboxymuconolactone decarboxylase: SGBXF1_01421, SGBXF1_02522.
  4-Hydroxybenzoate <=> 3,4-Dihydroxybenzoate. 4-Hydroxybenzoate + Oxygen + NADPH + H+ <=> 3,4-Dihydroxybenzoate + NADP+ + H2O (R01298, EC 1.14.13.2). Catalysed by p-hydroxybenzoate 3-monooxygenase: pobA (SGBXF1_02524).
  3-Hydroxypimeloyl-CoA => 3-Oxopimeloyl-CoA. 3-Hydroxypimeloyl-CoA + NAD+ <=> 3-Oxopimeloyl-CoA + NADH + H+ (R05305, EC 1.1.1.35). Catalysed by 3-hydroxyacyl-CoA dehydrogenase / enoyl-CoA hydratase / 3-hydroxybutyryl-CoA epimerase: fadJ (SGBXF1_03441); 3-hydroxyacyl-CoA dehydrogenase / enoyl-CoA hydratase / 3-hydroxybutyryl-CoA epimerase / enoyl-CoA isomerase: fadB (SGBXF1_00279).
  3-Oxopimeloyl-CoA => Glutaryl-CoA. 3-Oxopimeloyl-CoA + CoA <=> Glutaryl-CoA + Acetyl-CoA (R05586, EC 2.3.1.16). Catalysed by acetyl-CoA acyltransferase: fadA, fadI.
  Crotonoyl-CoA => (S)-3-Hydroxybutanoyl-CoA. (S)-3-Hydroxybutanoyl-CoA <=> Crotonoyl-CoA + H2O (R03026, EC 4.2.1.17). Catalysed by enoyl-CoA hydratase: paaF_1 (SGBXF1_03095); 3-hydroxyacyl-CoA dehydrogenase / enoyl-CoA hydratase / 3-hydroxybutyryl-CoA epimerase: fadJ; 3-hydroxyacyl-CoA dehydrogenase / enoyl-CoA hydratase / 3-hydroxybutyryl-CoA epimerase / enoyl-CoA isomerase: fadB.
  (S)-3-Hydroxybutanoyl-CoA => Acetoacetyl-CoA. (S)-3-Hydroxybutanoyl-CoA + NADP+ <=> Acetoacetyl-CoA + NADPH + H+ (R01976, EC 1.1.1.157). Catalysed by 3-hydroxybutyryl-CoA dehydrogenase: paaH (SGBXF1_03097).
  Acetoacetyl-CoA => Acetyl-CoA. 2 Acetyl-CoA <=> CoA + Acetoacetyl-CoA (R00238, EC 2.3.1.16). Catalysed by acetyl-CoA acyltransferase: fadA, fadI.
  Benzoate => (1R,6S)-1,6-Dihydroxycyclohexa-2,4-diene-1-carboxylate. Benzoate + NADH + H+ + Oxygen <=> (1R,6S)-1,6-Dihydroxycyclohexa-2,4-diene-1-carboxylate + NAD+ (R05621, EC 1.14.12.10). Catalysed by benzoate/toluate 1,2-dioxygenase subunit alpha: cbdA (SGBXF1_03049); benzoate/toluate 1,2-dioxygenase subunit beta: cbdB (SGBXF1_03050); benzoate/toluate 1,2-dioxygenase reductase component: benC (SGBXF1_03051).
  (1R,6S)-1,6-Dihydroxycyclohexa-2,4-diene-1-carboxylate => Catechol. (1R,6S)-1,6-Dihydroxycyclohexa-2,4-diene-1-carboxylate + NAD+ <=> Catechol + NADH + CO2 + H+ (R00813, EC 1.3.1.25). Catalysed by dihydroxycyclohexadiene carboxylate dehydrogenase: xecD (SGBXF1_03052).
  Benzoate => (1R,6S)-1,6-Dihydroxycyclohexa-2,4-diene-1-carboxylate. Benzoate + NADPH + H+ + Oxygen <=> (1R,6S)-1,6-Dihydroxycyclohexa-2,4-diene-1-carboxylate + NADP+ (R05622, EC 1.14.12.10). Catalysed by benzoate/toluate 1,2-dioxygenase subunit alpha: cbdA; benzoate/toluate 1,2-dioxygenase subunit beta: cbdB; benzoate/toluate 1,2-dioxygenase reductase component: benC.

## Modules complete in this genome
  Benzoate degradation, benzoate => catechol / methylbenzoate => methylcatechol (M00551)
  Catechol ortho-cleavage, catechol => 3-oxoadipate (M00568)
